Phytohormone action > abscisic acid > perception and signalling > perception modulator (ABAR)
Zostera marina, MapMan bin assignment (PLAZA 5.0)

Identifier: 11.1.2.6
Parent bin: Phytohormone action > abscisic acid > perception and signalling

Genes assigned to this bin (1):
- Zosma02g25790
